Disease: Metaphyseal Anadysplasia
Species: Mus musculus
Database: Rat Genome Database disease ontology annotations
Identifier: DOID:9001193
Synonyms: Early-onset regressive form of metaphyseal dysplasia
Parent terms: is a osteochondrodysplasia; is a Congenital Limb Deformities
Child terms with annotated genes: Metaphyseal Anadysplasia 1 (1); Metaphyseal Anadysplasia 2 (1)
Evidence codes: ISO sequence orthology

Genes annotated directly (2):
- Mmp13 (matrix metallopeptidase 13): ISO PMID:19615667; ISO from ClinVar PMID:25741868
- Mmp9 (matrix metallopeptidase 9): ISO PMID:19615667
